Organism: Nesterenkonia alkaliphila. Proteins placed by automatic annotation (unreviewed entries).

Member: coproporphyrinogen III oxidase (coproporphyrin-forming) (EC 1.3.3.15). Genes: hemG (GNZ21_04730, A0A7K1UGS6)
  coproporphyrinogen III + 3 O2 = coproporphyrin III + 3 H2O2 [RHEA:43436]
Member: coproporphyrin ferrochelatase (EC 4.99.1.9). Genes: cpfC (GNZ21_04740, A0A7K1UGS7), cpfC (GNZ21_15105, A0A7K1UMJ4)
  Fe-coproporphyrin III + 2 H(+) = coproporphyrin III + Fe(2+) [RHEA:49572]

Pathway: protoheme biosynthesis (porphyrin-containing compound metabolism) in Nesterenkonia alkaliphila.
